Protoheme biosynthesis in Marinobacter gudaonensis

Class: Porphyrin-containing compound metabolism. Proteins placed by automatic annotation (unreviewed entries).

Sub-pathway: protoheme from protoporphyrin-IX
Step 1 of 1: protoporphyrin ferrochelatase (EC 4.98.1.1); coproporphyrin ferrochelatase (EC 4.99.1.9). Genes: hemH (SAMN04488073_0407, A0A1I6GC14)
  heme b + 2 H(+) = protoporphyrin IX + Fe(2+) [RHEA:22584]
  Fe-coproporphyrin III + 2 H(+) = coproporphyrin III + Fe(2+) [RHEA:49572]

Not placed at a step:
Other members. Genes: SAMN04488073_2489 (A0A1I6H8H1)
